Organism: Thermus oshimai JL-2. Proteins placed by automatic annotation (unreviewed entries).

Other members. Genes: lspA (Theos_0197, K7R342)

Pathway: lipoprotein biosynthesis (signal peptide cleavage) (protein modification) in Thermus oshimai JL-2.
